C5-Branched dibasic acid metabolism - Deinococcus actinosclerus
KEGG pathway dab00660
Organism: Deinococcus actinosclerus (Prokaryotes > Bacteria > Deinococcota > Deinococcus)
The steps and any description are KEGG's general ones. This genome's genes are matched to them by orthology.
Class: Metabolism > Carbohydrate metabolism

[Reactions]
(R)-2-Methylmalate <=> 2-Methylmaleate. (R)-2-Methylmalate <=> 2-Methylmaleate + H2O (R03896, EC 4.2.1.35). Catalysed by 3-isopropylmalate/(R)-2-methylmalate dehydratase small subunit: AUC44_06220.
2-Methylmaleate <=> D-erythro-3-Methylmalate. 2-Methylmaleate + H2O <=> D-erythro-3-Methylmalate (R03898, EC 4.2.1.35). Catalysed by 3-isopropylmalate/(R)-2-methylmalate dehydratase small subunit: AUC44_06220.
D-erythro-3-Methylmalate <=> 2-Oxobutanoate. 2-Oxobutanoate + CO2 + NADH + H+ <=> D-erythro-3-Methylmalate + NAD+ (R00994, EC 1.1.1.85). Catalysed by 3-isopropylmalate dehydrogenase: AUC44_06225.
Pyruvate => (S)-2-Acetolactate. (S)-2-Acetolactate + CO2 <=> 2 Pyruvate (R00226, EC 2.2.1.6). Catalysed by acetolactate synthase I/II/III large subunit: AUC44_08565; acetolactate synthase I/III small subunit: AUC44_08560.
Itaconate <=> Itaconyl-CoA. ATP + Itaconate + CoA <=> ADP + Orthophosphate + Itaconyl-CoA (R02404, EC 6.2.1.5). Catalysed by succinyl-CoA synthetase alpha subunit: AUC44_07935; succinyl-CoA synthetase beta subunit: sucC (AUC44_07940).
